Organism: Galdieria sulphuraria
Source: MapMan bin assignment (Mercator4 X4, Ensembl Plants 39)

Genes assigned to this bin (1):
- Gasu_07260 (E3 ubiquitin-protein ligase synoviolin;zinc finger protein (ISS) putative)

MapMan bin: Protein degradation > ER-associated protein degradation (ERAD) machinery > HRD1 ubiquitin ligase component
Identifier: 19.1.1
Parent bin: Protein degradation > ER-associated protein degradation (ERAD) machinery
